Oxidoreductases: acting on NADH or NADPH (EC 1.6) in the metabolic network seed_Seed227377_1 of Coxiella burnetii (strain RSA 493 / Nine Mile phase I)

- NADPH:NAD+ oxidoreductase (rxn00083): NADH + NADP(+) <=> NAD(+) + NADPH [cytoplasm]. Genes: peg.1874 and peg.1875 and peg.1876. EC 1.6.1.1
